Terpenoid backbone biosynthesis in Clostridium paraputrificum ERR1022469
Subsystem of AGORA2 Clostridium paraputrificum ERR1022469, a genome-scale metabolic model of Clostridium paraputrificum ERR1022469, version 2.01. It holds 14 reactions and 18 genes.

1. 1-deoxy-D-xylulose 5-phosphate synthase, EC 4.1.3.37
   Glyceraldehyde 3-phosphate + H+ + Pyruvate → CO2 + 1-deoxy-D-xylulose 5-phosphate  (cytosol)
   Genes: ERR1022469.contigs.RAST.CDS.2694 or ERR1022469.contigs.RAST.CDS.2801 or ERR1022469.contigs.RAST.CDS.1862 or ERR1022469.contigs.RAST.CDS.4811

2. 1-deoxy-D-xylulose reductoisomerase, reversible, EC 1.1.1.267
   1-deoxy-D-xylulose 5-phosphate + H+ + NADPH ⇌ 2-C-methyl-D-erythritol 4-phosphate + NADP+  (cytosol)
   Genes: ERR1022469.contigs.RAST.CDS.5631 or ERR1022469.contigs.RAST.CDS.7325

3. 2-C-methyl-D-erythritol 4-phosphate cytidylyltransferase, EC 2.7.7.60
   2-C-methyl-D-erythritol 4-phosphate + CTP + H+ → 4-(cytidine 5-diphospho)-2-C-methyl-D-erythritol + Diphosphate  (cytosol)
   Genes: ERR1022469.contigs.RAST.CDS.114 or ERR1022469.contigs.RAST.CDS.3961

4. 4-(cytidine 5-diphospho)-2-C-methyl-D-erythritol kinase, EC 2.7.1.148
   4-(cytidine 5-diphospho)-2-C-methyl-D-erythritol + ATP → 2-phospho-4-(cytidine 5-diphospho)-2-C-methyl-D-erythritol + ADP + H+  (cytosol)
   Genes: ERR1022469.contigs.RAST.CDS.1517 or ERR1022469.contigs.RAST.CDS.364

5. 2-C-methyl-D-erythritol 2,4-cyclodiphosphate synthase, EC 4.6.1.12
   2-phospho-4-(cytidine 5-diphospho)-2-C-methyl-D-erythritol → 2-C-methyl-D-erythritol 2,4-cyclodiphosphate + CMP  (cytosol)
   Genes: ERR1022469.contigs.RAST.CDS.7217 or ERR1022469.contigs.RAST.CDS.501

6. 2C-methyl-D-erythritol 2,4 cyclodiphosphate dehydratase, EC 1.17.7.1
   2-C-methyl-D-erythritol 2,4-cyclodiphosphate + NADH → 1-hydroxy-2-methyl-2-(E)-butenyl 4-diphosphate + H2O + NAD+  (cytosol)
   Genes: ERR1022469.contigs.RAST.CDS.5629 or ERR1022469.contigs.RAST.CDS.7323

7. 1-hydroxy-2-methyl-2-(E)-butenyl 4-diphosphate reductase (dmpp), EC 1.17.1.2
   1-hydroxy-2-methyl-2-(E)-butenyl 4-diphosphate + H+ + NADH → Dimethylallyl diphosphate + H2O + NAD+  (cytosol)
   Genes: ERR1022469.contigs.RAST.CDS.4446 or ERR1022469.contigs.RAST.CDS.5333

8. 4-hydroxy-3-methylbut-2-enyl diphosphate reductase (NADP), reversible, EC 1.17.1.2
   1-hydroxy-2-methyl-2-(E)-butenyl 4-diphosphate + H+ + NADPH ⇌ Dimethylallyl diphosphate + H2O + NADP+  (cytosol)
   Genes: ERR1022469.contigs.RAST.CDS.4446 or ERR1022469.contigs.RAST.CDS.5333

9. 1-hydroxy-2-methyl-2-(E)-butenyl 4-diphosphate reductase (ipdp), EC 1.17.1.2
   1-hydroxy-2-methyl-2-(E)-butenyl 4-diphosphate + H+ + NADH → H2O + Isopentenyl diphosphate + NAD+  (cytosol)
   Genes: ERR1022469.contigs.RAST.CDS.4446 or ERR1022469.contigs.RAST.CDS.5333

10. geranylgeranyltranstransferase, EC 2.5.1.81
   2-trans,6-trans,10-trans-geranylgeranyl diphosphate(3-) + Isopentenyl diphosphate → all-trans-Pentaprenyl diphosphate + Diphosphate  (cytosol)
   Genes: ERR1022469.contigs.RAST.CDS.1502 or ERR1022469.contigs.RAST.CDS.1501

11. trans-pentaprenyltranstransferase, EC 2.5.1.90
   Isopentenyl diphosphate + all-trans-Pentaprenyl diphosphate → all-trans-Hexaprenyl diphosphate + Diphosphate  (cytosol)
   Genes: ERR1022469.contigs.RAST.CDS.1502 or ERR1022469.contigs.RAST.CDS.1501

12. trans-hexaprenyltranstransferase, EC 2.5.1.30
   all-trans-Hexaprenyl diphosphate + Isopentenyl diphosphate → all-trans-Heptaprenyl diphosphate + Diphosphate  (cytosol)
   Genes: ERR1022469.contigs.RAST.CDS.1502 and ERR1022469.contigs.RAST.CDS.1501

13. all-trans-Heptaprenyltransferase, EC 2.5.1.90
   all-trans-Heptaprenyl diphosphate + Isopentenyl diphosphate → all-trans-Octaprenyl diphosphate + Diphosphate  (cytosol)

14. isopentenyl-diphosphateNAD(P)+ oxidoreductase, EC 1.17.1.2
   1-hydroxy-2-methyl-2-(E)-butenyl 4-diphosphate + H+ + NADPH → H2O + Isopentenyl diphosphate + NADP+  (cytosol)
   Genes: ERR1022469.contigs.RAST.CDS.4446 or ERR1022469.contigs.RAST.CDS.5333

Genes: ERR1022469.contigs.RAST.CDS.1517, ERR1022469.contigs.RAST.CDS.364, ERR1022469.contigs.RAST.CDS.4446, ERR1022469.contigs.RAST.CDS.5333, ERR1022469.contigs.RAST.CDS.5631, ERR1022469.contigs.RAST.CDS.7325, ERR1022469.contigs.RAST.CDS.2694, ERR1022469.contigs.RAST.CDS.2801, ERR1022469.contigs.RAST.CDS.1862, ERR1022469.contigs.RAST.CDS.4811, ERR1022469.contigs.RAST.CDS.1502, ERR1022469.contigs.RAST.CDS.1501, ERR1022469.contigs.RAST.CDS.5629, ERR1022469.contigs.RAST.CDS.7323, ERR1022469.contigs.RAST.CDS.7217, ERR1022469.contigs.RAST.CDS.501, ERR1022469.contigs.RAST.CDS.114, ERR1022469.contigs.RAST.CDS.3961